Organism: Fragaria vesca
Source: MapMan bin assignment (PLAZA 5.0)

Genes assigned to this bin (1):
- FvH4_2g21350

MapMan bin: RNA biosynthesis > RNA polymerase II-dependent transcription > transcription termination > R-loop removal > plastidial DNA:RNA hybrid helicase (RHON1)
Identifier: 15.3.6.2.4
Parent bin: RNA biosynthesis > RNA polymerase II-dependent transcription > transcription termination > R-loop removal
